Histidine metabolism in Leuconostoc mesenteroides subsp mesenteroides ATCC 8293
Subsystem of AGORA2 Leuconostoc mesenteroides subsp mesenteroides ATCC 8293, a genome-scale metabolic model of Leuconostoc mesenteroides subsp mesenteroides ATCC 8293, version 2.01. It holds 14 reactions and 13 genes.
Reactions are grouped by the subsystem they have in other AGORA2 strains.

- ATP + 5-Phospho-alpha-D-ribose 1-diphosphate => Diphosphate + 1-(5-Phosphoribosyl)-ATP in the cytoplasm. ATP phosphoribosyltransferase (EC 2.4.2.17), encoded by 203120.7.1544_2_1.peg or 203120.7.1544_2_1.peg.
- H2O + 1-(5-Phosphoribosyl)-ATP => H+ + Diphosphate + 1-(5-Phosphoribosyl)-AMP in the cytoplasm. phosphoribosyl-ATP pyrophosphatase (EC 3.6.1.31), encoded by 203120.7.1537_4.peg.
- H2O + 1-(5-Phosphoribosyl)-AMP => 1-(5-Phosphoribosyl)-5-[(5-phosphoribosylamino)methylideneamino]imidazole-4-carboxamide in the cytoplasm. phosphoribosyl-AMP cyclohydrolase (EC 3.5.4.19), encoded by 203120.7.1538_5.peg.
- 1-(5-Phosphoribosyl)-5-[(5-phosphoribosylamino)methylideneamino]imidazole-4-carboxamide <=> 5-[(5-phospho-1-deoxyribulos-1-ylamino)methylideneamino]-1-(5-phosphoribosyl)imidazole-4-carboxamide in the cytoplasm. 1-(5-phosphoribosyl)-5-[(5-phosphoribosylamino)methylideneamino)imidazole-4-carboxamide isomerase (EC 5.3.1.16), encoded by 203120.7.1540_6.peg.
- L-glutamine + 5-[(5-phospho-1-deoxyribulos-1-ylamino)methylideneamino]-1-(5-phosphoribosyl)imidazole-4-carboxamide => 5-Amino-1-(5-Phospho-D-ribosyl)imidazole-4-carboxamide + D-erythro-1-(Imidazol-4-yl)glycerol 3-phosphate + L-glutamate + H+ in the cytoplasm. Imidazole-glycerol-3-phosphate synthase (EC 2.4.2.-), encoded by 203120.7.1541_7.peg.
- D-erythro-1-(Imidazol-4-yl)glycerol 3-phosphate => H2O + 3-(Imidazol-4-yl)-2-oxopropyl phosphate in the cytoplasm. imidazoleglycerol-phosphate dehydratase (EC 4.2.1.19), encoded by 203120.7.1542_8.peg.
- 2-Oxoglutarate + L-Histidinol phosphate <=> L-glutamate + 3-(Imidazol-4-yl)-2-oxopropyl phosphate in the cytoplasm. Histidinol-phosphate aminotransferase (EC 2.6.1.9), encoded by 203120.7.1536_9.peg.
- N-Formimidoyl-L-glutamate + H2O + H+ => Formamide + L-glutamate in the cytoplasm. formimidoylglutamase (EC 3.5.3.8), encoded by purH.
- H2O + L-Histidinol phosphate => L-Histidinol + phosphate in the cytoplasm. histidinol-phosphatase (EC 3.1.3.15), encoded by 203120.7.1547_11.peg.
- H2O + L-Histidinol + 2 NAD+ => 3 H+ + L-histidine + 2 NADH in the cytoplasm. histidinol dehydrogenase (EC 1.1.1.23), encoded by 203120.7.1543_15.peg.
- H+ + L-histidine => CO2 + Histamine in the cytoplasm. Histidine Decarboxylase (EC 4.1.1.22, 4.1.1.28), encoded by ppcA.
- L-Histidinol + NAD+ <=> H+ + L-Histidinal + NADH in the cytoplasm. L-histidinol:NAD+ oxidoreductase, encoded by hisD or hisD or hisD or hisD.
- H2O + L-Histidinal + NAD+ => 2 H+ + L-histidine + NADH in the cytoplasm. L-histidinal:NAD+ oxidoreductase, encoded by hisD or hisD or hisD or hisD.
- H2O + Indole-3-acetamide => indole-3-acetate + Ammonium in the cytoplasm. iad[c] amidohydrolase (EC 3.5.1.4), encoded by LEUM_RS00090.